Amino acid metabolism > biosynthesis > serine family > cysteine
Tarenaya hassleriana, MapMan bin assignment (PLAZA 5.0)

Identifier: 4.1.4.2
Parent bin: Amino acid metabolism > biosynthesis > serine family
Child terms with annotated genes: Amino acid metabolism > biosynthesis > serine family > cysteine > serine O-acetyltransferase (SAT) (5); Amino acid metabolism > biosynthesis > serine family > cysteine > O-acetylserine sulfydrylase (OASS) (6)

Amino acid metabolism > biosynthesis > serine family > cysteine > serine O-acetyltransferase (SAT) (5):
- THA.LOC104822738
- THA.LOC104817749
- THA.LOC104807433
- THA.LOC104811741
- THA.LOC104815701

Amino acid metabolism > biosynthesis > serine family > cysteine > O-acetylserine sulfydrylase (OASS) (6):
THA.LOC104802331, THA.LOC104804118, THA.LOC104808550, THA.LOC104809766, THA.LOC104821094, THA.LOC104822269
